DTTP biosynthesis in Clytia hemisphaerica

Class: Pyrimidine metabolism. Proteins placed by automatic annotation (unreviewed entries).

Member: thymidylate synthase (EC 2.1.1.45). Genes: CLYHEMG001247 (A0A7M5UTR1)
  dUMP + (6R)-5,10-methylene-5,6,7,8-tetrahydrofolate = 7,8-dihydrofolate + dTMP [RHEA:12104]
